Organism: Trifolium pratense
Source: MapMan bin assignment (PLAZA 5.0)

Genes assigned to this bin (1):
- TPR.G37110

MapMan bin: Protein biosynthesis > organelle machinery > plastidial ribosome > large ribosomal subunit proteome > component psRPL10 or mtRPL10
Identifier: 17.7.2.1.8
Parent bin: Protein biosynthesis > organelle machinery > plastidial ribosome > large ribosomal subunit proteome
